Dopamine biosynthesis in Octodon degus

Class: Catecholamine biosynthesis. Proteins placed by automatic annotation (unreviewed entries).

Sub-pathway: dopamine from L-tyrosine
Step 1 of 2: tyrosine 3-monooxygenase (EC 1.14.16.2). Genes: Th (A0A6P3EN01)
  (6R)-L-erythro-5,6,7,8-tetrahydrobiopterin + L-tyrosine + O2 = (4aS,6R)-4a-hydroxy-L-erythro-5,6,7,8-tetrahydrobiopterin + L-dopa [RHEA:18201]
